Organism: Cuscuta campestris. Proteins placed by automatic annotation (unreviewed entries).

Member: 3-hydroxyisobutyrate dehydrogenase (EC 1.1.1.31). Genes: CCAM_LOCUS39182 (A0A484NA76)
  3-hydroxy-2-methylpropanoate + NAD(+) = 2-methyl-3-oxopropanoate + NADH + H(+) [RHEA:17681]

Pathway: L-valine degradation (amino-acid degradation) in Cuscuta campestris.
